One subsystem of 2714355.3 (emmamglass/ProbioticsAndWomensHealth), a genome-scale metabolic model of Vescimonas coprocola: 3 reactions and 3 genes.
The model file names no subsystems; reactions are grouped by the subsystem or pathway that their identifiers have in BiGG, VMH, KEGG or MetaCyc, so a group may be only a fragment of its pathway.
Gene identifiers with a prefix, such as lyj:FKV23_08795, appear to be sequence matches in KEGG and can belong to other species.

1. CTP:3-deoxy-D-manno-octulosonate cytidylyltransferase, EC 2.7.7.38
   KDO + CTP => CMP-KDO + PPi + H+  (cytosol)
   Genes: lyj:FKV23_08795

2. Udp-2,3-Bis(3-Hydroxytetradecanoyl)Glucosamine:2,3-Bis-(3-Hydroxytetradecanoyl)-Alpha-D-Glucosaminyl-1-Phosphate 2,3-Bis(3-Hydroxytetradecanoyl)-Glucosaminyltransferase, EC 2.4.1.182
   UDP-2,3-bis(3-hydroxytetradecanoyl)glucosamine + Lipid X <=> Lipid A disaccharide + UDP  (cytosol)
   Genes: bacc:BRDCF_p905

3. Endotoxin Synthesis (myristoyl transferase), EC 2.3.1.-
   kdo2-lipid a + ACP <=> Lauroyl-KDO2-lipid IV(A) + Myristoyl-ACP  (cytosol)
   Genes: btrh:F543_17070

Genes: lyj:FKV23_08795, bacc:BRDCF_p905, btrh:F543_17070

Subsystem: Lipopolysaccharide biosynthesis